# Phosphotransferase system (PTS) - Streptomyces chartreusis
KEGG pathway scha02060
Organism: Streptomyces chartreusis (Prokaryotes > Bacteria > Actinomycetota > Streptomyces)
Derived from the reference map by orthology, which does not show that the pathway is active here.
Class: Environmental Information Processing > Membrane transport

Interactions and regulation (reference wiring, genes placed by orthology):
* ptsP activates CP983_40285 [ptsH]/CP983_11350 [ptsH] by phosphorylation.
* CP983_40285 [ptsH]/CP983_11350 [ptsH] activates CP983_36305 [crr], CP983_26760 [nagE]/CP983_26765 [nagE] and CP983_26125 [manP] by phosphorylation.
* CP983_36305 [crr] is linked to D-Glucose 6-phosphate (relation type not given).
* CP983_26760 [nagE]/CP983_26765 [nagE] is linked to N-Acetyl-D-glucosamine 6-phosphate (relation type not given).
* CP983_36305 [crr] is linked to Maltose 6'-phosphate/D-Glucose 6-phosphate (relation type not given).
* CP983_36305 [crr] is linked to Arbutin 6-phosphate/Salicin 6-phosphate/6-Phospho-beta-D-glucosyl-(1,4)-D-glucose (relation type not given).
* CP983_36305 [crr] is linked to N-Acetylmuramic acid 6-phosphate (relation type not given).
* CP983_36305 [crr] is linked to alpha,alpha'-Trehalose 6-phosphate (relation type not given).
* CP983_26125 [manP] activates D-Mannose 6-phosphate by phosphorylation.
* CP983_40285 [ptsH]/CP983_11350 [ptsH] activates CP983_25100 [fruA] by phosphorylation.
* D-Glucose is linked to CP983_36305 [crr] (relation type not given).
* pfkB is linked to beta-D-Fructose 1,6-bisphosphate (relation type not given).
* N-Acetyl-D-glucosamine is linked to CP983_26760 [nagE]/CP983_26765 [nagE] (relation type not given).
* Maltose/D-Glucose is linked to CP983_36305 [crr] (relation type not given).
* Arbutin/Salicin/Cellobiose is linked to CP983_36305 [crr] (relation type not given).
* alpha,alpha-Trehalose is linked to CP983_36305 [crr] (relation type not given).
* N-Acetylmuramate is linked to CP983_36305 [crr] (relation type not given).
* D-Mannose activates CP983_26125 [manP] by phosphorylation.

Genes:
* ptsP (CP983_36300): phosphoenolpyruvate--protein phosphotransferase [K08483; EC 2.7.3.9]
* CP983_40285: hypothetical protein [K02784]
* CP983_11350: HPr family phosphocarrier protein [K02784]
* CP983_36305: PTS glucose transporter subunit IIA [K02777; EC 2.7.1.-]
* CP983_26760: PTS lactose transporter subunit IIC [K02804; EC 2.7.1.193]
* CP983_26765: PTS lactose transporter subunit IIC [K02804; EC 2.7.1.193]
* CP983_26125: PTS fructose transporter subunit IIC [K25814; EC 2.7.1.191]
* CP983_25100: PTS lactose transporter subunit IIC [K02770; EC 2.7.1.202]
* pfkB (CP983_25095): 1-phosphofructokinase [K00882; EC 2.7.1.56]
